Organism: Vannielia litorea. Proteins placed by automatic annotation (unreviewed entries).

Member: 4-hydroxybenzoate polyprenyltransferase (EC 2.5.1.39). Genes: ubiA (SAMN05444002_3282, A0A1N6HDG0)
  all-trans-octaprenyl diphosphate + 4-hydroxybenzoate = 4-hydroxy-3-(all-trans-octaprenyl)benzoate + diphosphate [RHEA:27782]
Member: 2-methoxy-6-polyprenyl-1,4-benzoquinol methylase (EC 2.1.1.201); demethylmenaquinone methyltransferase (EC 2.1.1.163). Genes: ubiE (SAMN05444002_2954, A0A1N6H0C4)
  a 2-methoxy-6-(all-trans-polyprenyl)benzene-1,4-diol + S-adenosyl-L-methionine = a 5-methoxy-2-methyl-3-(all-trans-polyprenyl)benzene-1,4-diol + S-adenosyl-L-homocysteine + H(+) [RHEA:28286]
  a 2-demethylmenaquinol + S-adenosyl-L-methionine = a menaquinol + S-adenosyl-L-homocysteine + H(+) [RHEA:42640]
Member: 3-demethylubiquinol 3-O-methyltransferase (EC 2.1.1.64); 2-polyprenyl-6-hydroxyphenol methylase (EC 2.1.1.222). Genes: ubiG (SAMN05444002_3401, A0A1N6HIL9)
  a 3-demethylubiquinol + S-adenosyl-L-methionine = a ubiquinol + S-adenosyl-L-homocysteine + H(+) [RHEA:44380]
  a 3-(all-trans-polyprenyl)benzene-1,2-diol + S-adenosyl-L-methionine = a 2-methoxy-6-(all-trans-polyprenyl)phenol + S-adenosyl-L-homocysteine + H(+) [RHEA:31411]
Other members. Genes: SAMN05444002_0847 (A0A1N6EJ80), SAMN05444002_2955 (A0A1N6H003), SAMN05444002_3241 (A0A1N6HBM0)

Pathway: ubiquinone biosynthesis (cofactor biosynthesis) in Vannielia litorea.
